Organism: Galdieria sulphuraria
Source: MapMan bin assignment (Mercator4 X4, Ensembl Plants 39)

ClpP2 proteolytic component (1):
- Gasu_32500 (ATP-dependent Clp protease, protease subunit)

ClpX chaperone component (2):
- Gasu_47610 (ATP-dependent Clp protease ATP-binding subunit ClpX)
- Gasu_44710 (ATP-dependent HslUV protease ATP-binding subunit HslU)

MapMan bin: Protein degradation > peptidase families > serine-type peptidase activities > mitochondrion Clp-type protease complex
Identifier: 19.5.2.4
Parent bin: Protein degradation > peptidase families > serine-type peptidase activities
Child terms with annotated genes: Protein degradation > peptidase families > serine-type peptidase activities > mitochondrion Clp-type protease complex > ClpP2 proteolytic component (1); Protein degradation > peptidase families > serine-type peptidase activities > mitochondrion Clp-type protease complex > ClpX chaperone component (2)
